# Protein modification > phosphorylation > TKL protein kinase superfamily > protein kinase (RKF3)

Organism: Sorghum bicolor
Source: MapMan bin assignment (PLAZA 5.0)

Genes assigned to this bin (3):
- LOC8061471 (probable receptor-like protein kinase At1g11050)
- LOC8069933 (probable LRR receptor-like serine/threonine-protein kinase RKF3)
- LOC8076979 (probable receptor-like protein kinase At1g11050)

Identifier: 18.4.1.23
Parent bin: Protein modification > phosphorylation > TKL protein kinase superfamily
